Pathway: Teichoic acid biosynthesis - Enterococcus saccharolyticus
KEGG pathway esy00552
Organism: Enterococcus saccharolyticus (Prokaryotes > Bacteria > Bacilli > Enterococcus)
Projected from a reference pathway through KEGG orthologs, so not all of it need apply to this organism.
Only part of this genome's gene assignments is listed here.
Class: Metabolism > Glycan biosynthesis and metabolism

[Genes]
* ACMHDP_04015: LCP family protein [K01005; EC 2.7.8.-]
* ACMHDP_11950: LCP family protein [K01005; EC 2.7.8.-]
